A KEGG organism pathway
Organism: Gracilinema caldarium (Prokaryotes > Bacteria > Spirochaetota > Gracilinema)
Derived from the reference map by orthology, which does not show that the pathway is active here.

Genes:
Spica_1323: glycosyl transferase family 4 [K02851; EC 2.7.8.33, 2.7.8.35]

The pathway described above: O-Antigen repeat unit biosynthesis - Gracilinema caldarium
KEGG pathway scd00542
Class: Metabolism > Glycan biosynthesis and metabolism

O-antigen is a repetitive glycan polymer synthesized as the most variable part in the lipopolysaccharide (LPS) biosynthesis (map00541). Structural diversity of O-antigen repeat units results from genetic diversity as summarized here for completely sequenced Escherichia coli genomes, many of which are for pathogenic strains.
